MARK1: predicted functional interactions
Reactome functional interaction network. Organism: Homo sapiens.

- MARK1 has a predicted functional interaction (classifier score) with LATS1 (0.91), MARK2 (0.91), MARK3 (0.91), PRKAA1 (0.89), YWHAE (0.93), YWHAZ (0.93).